Mycolic acid biosynthesis in Nonomuraea turkmeniaca

Class: Lipid metabolism. Proteins placed by automatic annotation (unreviewed entries).

Member: enoyl-[acyl-carrier-protein] reductase (NADH) (EC 1.3.1.9). Genes: fabI (ETD86_25325, A0A5S4FDG9)
  a 2,3-saturated acyl-[ACP] + NAD(+) = a (2E)-enoyl-[ACP] + NADH + H(+) [RHEA:10240]
